Heme O biosynthesis in Kosakonia oryziphila

Class: Porphyrin-containing compound metabolism. Proteins placed by automatic annotation (unreviewed entries).

Sub-pathway: heme O from protoheme
Step 1 of 1: heme o synthase (EC 2.5.1.141). Genes: cyoE (GA0061070_103142, A0A1C4F5J2)
  heme b + (2E,6E)-farnesyl diphosphate + H2O = Fe(II)-heme o + diphosphate [RHEA:28070]
